Gut microbiome atlas model msp_0531: Tryptophan metabolism
Organism: unclassified Muribaculaceae (metagenomic species pangenome msp_0531)
5 reactions.
The model file names no subsystems; reactions are grouped by the subsystem or pathway that their identifiers have in BiGG, VMH, KEGG or MetaCyc, so a group may be only a fragment of its pathway.

reaction | equation | compartment | EC | gene rule | PMID
N-Formylanthranilate amidohydrolase | H2O + Formylanthranilate ⇌ Formate + H+ + Anthranilate | cytosol | 3.5.1.9 | - | -
N-Formyl-L-kynurenine amidohydrolase | H2O + N-Formylkynurenine ⇌ Formate + H+ + L-Kynurenine | cytosol | 3.5.1.9 | - | -
Aryl-formylamine amidohydrolase | H2O + 5-Hydroxy-N-formylkynurenine ⇌ Formate + H+ + 5-Hydroxykynurenine | cytosol | 3.5.1.9 | - | -
L-Kynurenine,NADPH:oxygen oxidoreductase (3-hydroxylating) | NADPH + O2 + H+ + L-Kynurenine → H2O + NADP + 3-Hydroxy-L-kynurenine | cytosol | 1.14.13.9 | - | -
3-Indoleacetonitrile aminohydrolase | 2 H2O + 3-Indoleacetonitrile ⇌ NH3 + Indoleacetate | cytosol | 3.5.5.1 | - | -